# Lipid metabolism > fatty acid biosynthesis > endoplasmic reticulum-localized fatty acid elongase (FAE) system > fatty acid elongation complex > condensing enzyme activities > 3-ketoacyl-CoA synthase (KCS)

Organism: Tripterygium wilfordii
Source: MapMan bin assignment (PLAZA 5.0)

Genes assigned to this bin (25):
- TWI09G0256
- TWI14G0521
- TWI14G0965
- TWI15G0980
- TWI23G0401
- TWI31G0303
- TWI31G0880
- TWI31G1009
- TWI31G1169
- TWI32G0363
- TWI32G0496
- TWI34G0246
- TWI34G0753
- TWI34G2020
- TWI53G1095
- TWI53G1986
- TWI56G0262
- TWI59G1297
- TWI73G0377
- TWI73G0493
- TWI75G0238
- TWI75G1334
- TWI79G0115
- TWI79G0204
- TWI79G1692

Identifier: 5.1.6.1.4.1
Parent bin: Lipid metabolism > fatty acid biosynthesis > endoplasmic reticulum-localized fatty acid elongase (FAE) system > fatty acid elongation complex > condensing enzyme activities
